One subsystem of EMBL GEMs Campylobacter corcagiensis CIT 045, a genome-scale metabolic model of Campylobacter corcagiensis CIT 045: 4 reactions and 8 genes.
The model file names no subsystems; reactions are grouped by the subsystem or pathway that their identifiers have in BiGG, VMH, KEGG or MetaCyc, so a group may be only a fragment of its pathway.

1. FRDO, EC 1.18.1.2
   NADP+ + Reduced ferredoxin ⇌ H+ + NADPH + Oxidized ferredoxin  (cytosol)

2. BC10 new
   2 H+ [cytosol] + 2 Ferricytochrome c-553 [cytosol] + Menaquinol 6 [cytosol] → 4 H+ [extracellular space] + Menaquinone 6 [cytosol] + 2 Ferrocytochrome c-553 [cytosol]
   Genes: WP_025801978.1 and WP_025803128.1 and WP_025803129.1 and WP_025803130.1

3. FADOX
   FADH2 + Menaquinone 6 → FAD + Menaquinol 6  (cytosol)

4. HYDA1
   2 H+ [cytosol] + H2 [extracellular space] + Menaquinone 6 [cytosol] → 2 H+ [extracellular space] + Menaquinol 6 [cytosol]
   Genes: WP_025803450.1 and WP_025803451.1 and WP_025803452.1 and WP_025803453.1

Subsystem: Respiratory chain